# Nucleotide metabolism > deoxynucleotides > catabolism > deoxyguanidine triphosphatase (VEN4)

Organism: Chlamydomonas reinhardtii
Source: MapMan bin assignment (PLAZA 5.0)

Genes assigned to this bin (2):
- CHLRE_03g191500v5 (uncharacterized protein)
- CHLRE_09g409801v5 (uncharacterized protein)

Identifier: 6.3.3.3
Parent bin: Nucleotide metabolism > deoxynucleotides > catabolism
